Sulfur metabolism - Arcobacter roscoffensis
KEGG pathway aros00920
Organism: Arcobacter roscoffensis (Prokaryotes > Bacteria > Campylobacterota > Arcobacter)
Derived from the reference map by orthology, which does not show that the pathway is active here.
Class: Metabolism > Energy metabolism

Cysteine biosynthesis, serine => cysteine (module M00021, complete in this genome)
1) L-Serine => O-Acetyl-L-serine. L-Serine + Acetyl-CoA <=> O-Acetyl-L-serine + CoA (R00586, EC 2.3.1.30). Catalysed by serine O-acetyltransferase: cysE (NJU99_09415).
2) O-Acetyl-L-serine + Hydrogen sulfide => L-Cysteine. O-Acetyl-L-serine + Hydrogen sulfide <=> L-Cysteine + Acetate (R00897, EC 2.5.1.47). Catalysed by cysteine synthase: cysK (NJU99_14795).

Assimilatory sulfate reduction, sulfate => H2S (module M00176, partly present)
1) Sulfate <=> Adenylyl sulfate. ATP + Sulfate <=> Diphosphate + Adenylyl sulfate (R00529, EC 2.7.7.4). Catalysed by sulfate adenylyltransferase subunit 1: cysN (NJU99_14815); sulfate adenylyltransferase subunit 2: cysD (NJU99_14810).
2) Adenylyl sulfate => 3'-Phosphoadenylyl sulfate. Reaction R00509. No gene is listed for this step.
3) 3'-Phosphoadenylyl sulfate => Sulfite. Thioredoxin + 3'-Phosphoadenylyl sulfate <=> Thioredoxin disulfide + Sulfite + Adenosine 3',5'-bisphosphate (R02021, EC 1.8.4.8). Catalysed by phosphoadenosine phosphosulfate reductase: NJU99_14805.
4) Sulfite <=> Hydrogen sulfide. Hydrogen sulfide + 6 Oxidized ferredoxin + 3 H2O <=> Sulfite + 6 Reduced ferredoxin + 6 H+ (R00859, EC 1.8.7.1). Catalysed by sulfite reductase (ferredoxin): NJU99_12710.

Further reactions
Thiosulfate => Sulfate. Thiosulfate + 5 H2O + 8 Ferricytochrome c <=> 2 Sulfate + 8 Ferrocytochrome c + 10 H+ (R10151). Catalysed by L-cysteine S-thiosulfotransferase: soxA (NJU99_12250); L-cysteine S-thiosulfotransferase: soxX (NJU99_12265); S-sulfosulfanyl-L-cysteine sulfohydrolase: soxB (NJU99_12235); sulfane dehydrogenase subunit SoxC: soxC (NJU99_12275); sulfur-oxidizing protein SoxY: NJU99_02500, soxY (NJU99_12260); sulfur-oxidizing protein SoxZ: soxZ (NJU99_12255).
Hydrogen sulfide => Sulfur. Hydrogen sulfide + 2 Ferricytochrome c <=> Sulfur + 2 Ferrocytochrome c + 2 H+ (R09499, EC 1.8.2.3). Catalysed by sulfide dehydrogenase [flavocytochrome c] flavoprotein chain: NJU99_10020; cytochrome subunit of sulfide dehydrogenase: NJU99_10025.
3'-Phosphoadenylyl sulfate => Adenylyl sulfate. 3'-Phosphoadenylyl sulfate + H2O <=> Adenylyl sulfate + Orthophosphate (R00508, EC 3.1.3.7). Catalysed by bifunctional oligoribonuclease and PAP phosphatase NrnA: NJU99_01885.
O-Succinyl-L-homoserine + Hydrogen sulfide => Succinate + L-Homocysteine. O-Succinyl-L-homoserine + Hydrogen sulfide <=> L-Homocysteine + Succinate (R01288, EC 2.5.1.48). Catalysed by cystathionine gamma-synthase: NJU99_03920.
Hydrogen sulfide => Polysulfide. n Hydrogen sulfide + n Quinone <=> Polysulfide + n Hydroquinone (R10152, EC 1.8.5.4). Catalysed by sulfide:quinone oxidoreductase: NJU99_01245, NJU99_01250.
L-Homoserine => O-Succinyl-L-homoserine. Succinyl-CoA + L-Homoserine <=> CoA + O-Succinyl-L-homoserine (R01777, EC 2.3.1.46). Catalysed by homoserine O-acetyltransferase/O-succinyltransferase: NJU99_06715.

Other genes on the map
NJU99_02525: ABC transporter ATP-binding protein [K15555; EC 7.6.2.14]

Modules complete in this genome
Cysteine biosynthesis, serine => cysteine (M00021)
Sulfur oxidation, SOX system, thiosulfate => sulfate (M00595)
Sulfide oxidation, sulfide => sulfur (M00985)
